A KEGG organism pathway
Organism: Profundibacter amoris (Prokaryotes > Bacteria > Alphaproteobacteria > Profundibacter)
Genes are placed on KEGG's reference pathway by orthology. The organism may not use every step.
Only part of this genome's gene assignments is listed here.

Reaction sequence 1 (genes listed for only part of it):
(1) 5-Phospho-alpha-D-ribose 1-diphosphate <=> 1-(5-Phospho-D-ribosyl)-ATP. 1-(5-Phospho-D-ribosyl)-ATP + Diphosphate <=> ATP + 5-Phospho-alpha-D-ribose 1-diphosphate (R01071, EC 2.4.2.17). Catalysed by ATP phosphoribosyltransferase: BAR1_12920; ATP phosphoribosyltransferase regulatory subunit: BAR1_12925.
(2) 1-(5-Phospho-D-ribosyl)-ATP => Phosphoribosyl-AMP. 1-(5-Phospho-D-ribosyl)-ATP + H2O <=> Phosphoribosyl-AMP + Diphosphate (R04035, EC 3.6.1.31). Catalysed by phosphoribosyl-ATP pyrophosphohydrolase: BAR1_10450.
(3) Phosphoribosyl-AMP => 5-(5-Phospho-D-ribosylaminoformimino)-1-(5-phosphoribosyl)-imidazole-4-carboxamide. Phosphoribosyl-AMP + H2O <=> 5-(5-Phospho-D-ribosylaminoformimino)-1-(5-phosphoribosyl)-imidazole-4-carboxamide (R04037, EC 3.5.4.19). Catalysed by phosphoribosyl-AMP cyclohydrolase: BAR1_08740.
(4) 5-(5-Phospho-D-ribosylaminoformimino)-1-(5-phosphoribosyl)-imidazole-4-carboxamide <=> N-(5'-Phospho-D-1'-ribulosylformimino)-5-amino-1-(5''-phospho-D-ribosyl)-4-imidazolecarboxamide (R04640, EC 5.3.1.16). Catalysed by phosphoribosylformimino-5-aminoimidazole carboxamide ribotide isomerase: hisA (BAR1_10425).
(5) N-(5'-Phospho-D-1'-ribulosylformimino)-5-amino-1-(5''-phospho-D-ribosyl)-4-imidazolecarboxamide => D-erythro-1-(Imidazol-4-yl)glycerol 3-phosphate. N-(5'-Phospho-D-1'-ribulosylformimino)-5-amino-1-(5''-phospho-D-ribosyl)-4-imidazolecarboxamide + L-Glutamine <=> D-erythro-1-(Imidazol-4-yl)glycerol 3-phosphate + 1-(5'-Phosphoribosyl)-5-amino-4-imidazolecarboxamide + L-Glutamate (R04558, EC 4.3.2.10). Catalysed by imidazole glycerol-phosphate synthase subunit HisF: hisF (BAR1_10445); imidazole glycerol-phosphate synthase subunit HisH: hisH (BAR1_10410).
(6) D-erythro-1-(Imidazol-4-yl)glycerol 3-phosphate => 3-(Imidazol-4-yl)-2-oxopropyl phosphate. D-erythro-1-(Imidazol-4-yl)glycerol 3-phosphate <=> 3-(Imidazol-4-yl)-2-oxopropyl phosphate + H2O (R03457, EC 4.2.1.19). Catalysed by imidazoleglycerol-phosphate dehydratase: hisB (BAR1_10405).
(7) 3-(Imidazol-4-yl)-2-oxopropyl phosphate <=> L-Histidinol phosphate. Reaction R03243.
(8) L-Histidinol phosphate => L-Histidinol. Reaction R03013.
(9) L-Histidinol => L-Histidinal. L-Histidinol + NAD+ <=> L-Histidinal + NADH + H+ (R03012, EC 1.1.1.23). Catalysed by histidinol dehydrogenase: hisD (BAR1_04580).
(10) L-Histidinal => L-Histidine. L-Histidinal + H2O + NAD+ <=> L-Histidine + NADH + H+ (R01163, EC 1.1.1.23). Catalysed by histidinol dehydrogenase: hisD.

Further reactions:
* L-Glutamate + L-Cysteine => gamma-L-Glutamyl-L-cysteine. ATP + L-Glutamate + L-Cysteine <=> ADP + Orthophosphate + gamma-L-Glutamyl-L-cysteine (R00894, EC 6.3.2.2). Catalysed by glutamate---cysteine ligase: BAR1_15305.
* Imidazole-4-acetaldehyde => Imidazole-4-acetate. Imidazole-4-acetaldehyde + NAD+ + H2O <=> Imidazole-4-acetate + NADH + H+ (R04065, EC 1.2.1.3). Catalysed by aldehyde dehydrogenase (NAD+): BAR1_06920, BAR1_14620, BAR1_14655, BAR1_15880.

Name of this pathway: Histidine metabolism - Profundibacter amoris
KEGG pathway pamo00340
Class: Metabolism > Amino acid metabolism
